(R)-mevalonate degradation in Leeuwenhoekiella nanhaiensis

Class: Metabolic intermediate metabolism. Proteins placed by automatic annotation (unreviewed entries).

Sub-pathway: (S)-3-hydroxy-3-methylglutaryl-CoA from (R)-mevalonate
Step 1 of 1: hydroxymethylglutaryl-CoA reductase (EC 1.1.1.88). Genes: CJ305_16150 (A0A2G1VN31)
  (R)-mevalonate + 2 NAD(+) + CoA = (3S)-3-hydroxy-3-methylglutaryl-CoA + 2 NADH + 2 H(+) [RHEA:14833]
